2834112.3 (emmamglass/ProbioticsAndWomensHealth), a genome-scale metabolic model of Bacteroides propionicigenes: subsystems with one or two reactions
The model file names no subsystems; reactions are grouped by the subsystem or pathway that their identifiers have in BiGG, VMH, KEGG or MetaCyc, so a group may be only a fragment of its pathway.
Gene identifiers with a prefix, such as bis:DXK01_019385, appear to be sequence matches in KEGG and can belong to other species.

Biosynthesis of ansamycins
1. 1-deoxy-1-imino-D-erythrose 4-phosphate synthase (rxn38499_c), EC 2.2.1.1
   ribose-5-phosphate + Aminofructose 6-phosphate ⇌ Iminoerythrose 4-phosphate + Sedoheptulose7-phosphate  (cytosol)
   Genes: bis:DXK01_019385
2. R09854 (rxn16695_c)
   Isobutyryl-CoA + N-desmethyl-4,5-desepoxy-maytansinol ⇌ N-demethyl--4,5-desepoxy-ansamitocin P-3 + CoA  (cytosol)
   Genes: apre:CNX65_16235

Carbon fixation in photosynthetic organisms
1. Transketolase, Putative (rxn31366_c), EC 2.2.1.1
   D-fructose-6-phosphate + Glyceraldehyde3-phosphate ⇌ D-Erythrose4-phosphate + D-Xylulose5-phosphate  (cytosol)
   Genes: bis:DXK01_019385
2. Sedoheptulose 1,7-Bisphosphate D-Glyceraldehyde-3-Phosphate-Lyase (rxn31868_c), EC 4.1.2.-, 4.1.2.13
   Glycerone-phosphate + D-Erythrose4-phosphate ⇌ Sedoheptulose 1,7-bisphosphate  (cytosol)
   Genes: bun:Bun01g_20850

Phenylpropanoid biosynthesis
1. Beta-D-Glucosyl-2-Coumarinate Glucohydrolase (rxn33569_c), EC 3.2.1.21
   beta-D-Glucosyl-2-coumarinate + H2O ⇌ beta-D-Glucose + 2-Coumarinate  (cytosol)
   Genes: bun:Bun01g_36040 or bis:DXK01_002960 or bun:Bun01g_04130 or fnk:E1750_16920 or lpk:LACPI_0678 or pru:PRU_1940 or bfb:VU15_03505 or bfg:BF638R_0824 or bun:Bun01g_16400
2. S-Adenosyl-L-Methionine:Caffeoyl-Coa 3-O-Methyltransferase (rxn33703_c), EC 2.1.1.104
   5-Hydroxyferuloyl-CoA + S-Adenosyl-L-methionine ⇌ Sinapoyl-CoA + S-Adenosyl-homocysteine + H+  (cytosol)
   Genes: bis:DXK01_006405

Biosynthesis of unsaturated fatty acids
1. rxn07573 (rxn07573_c), EC 1.1.1.-
   3-Oxostearoyl-CoA + NADPH + H+ ⇌ 3-Hydroxystearoyl-CoA + NADP  (cytosol)
   Genes: ddr:Deide_05550 or bun:Bun01g_12090

lactose degradation II
1. 3-Ketolactose Hydrolase (rxn38162_c), EC 3.2.1.23
   3-Ketolactose + H2O ⇌ 3-Keto-beta-D-galactose + beta-D-Glucose  (cytosol)
   Genes: lrs:PX52LOC_03356 or alus:STSP2_02529 or grs:C7S20_18005 or lyj:FKV23_15025 or bis:DXK01_003315 or pej:FYC62_16780 or bun:Bun01g_19170 or psn:Pedsa_3402 or bun:Bun01g_00360 or alus:STSP2_01427 or cfh:C1707_09390 or fgg:FSB75_17425 or bzg:C4H11_02260 or boa:Bovatus_02544

molybdenum cofactor biosynthesis
1. ATP:molybdopterin adenylyltransferase (rxn16574_c), EC 2.7.7.75
   Molybdopterin + ATP ⇌ 5'-O-{[({[(5aR,8R,9aR)-2-amino-4-oxo-6-sulfanyl-7-sulfido-3,5,5a,8,9a,10-hexahydro-4H-pyrano[3,2-g]pteridin-8-yl]methoxy}phosphinato)oxy]phosphinato}adenosine + PPi  (cytosol)
   Genes: rpne:NCTC8284_03738
2. Adenylyl-Molybdopterin:Molybdate Molybdate Transferase (Amp-Forming) (rxn16583_c), EC 2.10.1.1
   Molybdate + H+ + 5'-O-{[({[(5aR,8R,9aR)-2-amino-4-oxo-6-sulfanyl-7-sulfido-3,5,5a,8,9a,10-hexahydro-4H-pyrano[3,2-g]pteridin-8-yl]methoxy}phosphinato)oxy]phosphinato}adenosine ⇌ Mo-molybdopterin + H2O + AMP  (cytosol)
   Genes: aai:AARI_04680

Fatty acid elongation
1. Palmitoyl-Coa Deacylase (rxn20503_c), EC 3.1.2.2, 3.1.2.22
   H2O + Palmitoyl-CoA → CoA + H+ + Palmitate  (cytosol)
   Genes: vbc:C5Q97_20690

Penicillin and cephalosporin biosynthesis
1. Cephalosporin-C acetylhdrolase (rxn02196_c), EC 3.1.1.41
   Cephalosporin C + H2O ⇌ Deacetylcephalosporin C + Acetate + H+  (cytosol)
   Genes: marf:CJ739_1188 or pswu:SY83_03310

Xylene degradation
1. 2-Hydroxy-5-Methyl-Cis,Cis-Muconate 2-Oxo-5-Methyl-Cis-Muconate Isomerase (rxn03690_c), EC 5.3.2.-
   2-Hydroxy-5-methyl-cis,cis-muconate ⇌ 2-Oxo-5-methyl-cis-muconate  (cytosol)
   Genes: bun:Bun01g_25710

beta-alanine biosynthesis II
1. Propionate--Coa Ligase (rxn28089_c), EC 6.2.1.1, 6.2.1.17
   ATP + CoA + Propionate → PPi + AMP + H+ + Propionyl-CoA  (cytosol)
   Genes: rch:RUM_09930 or bis:DXK01_002185

Arachidonic acid metabolism
1. Glutathione: 15-HPETE oxidoreductase (rxn04841_c), EC 1.11.1.9
   15(S)-HPETE + 2 GSH → Oxidized glutathione + 15(S)-HETE + H2O  (cytosol)
   Genes: apm:HIMB5_00006620 or azl:AZL_027970
2. Glutathione: 5-HPETE oxidoreductase (rxn04840_c), EC 1.11.1.9
   5(S)-HPETE + 2 GSH → 5-HETE + H2O + Oxidized glutathione  (cytosol)
   Genes: apm:HIMB5_00006620 or azl:AZL_027970

Ether lipid metabolism
1. R07385 (rxn33140_c), EC 3.1.4.4
   Plasmenylethanolamine + H2O ⇌ 2-Acyl-1-(1-alkenyl)-sn-glycero-3-phosphate + H+ + Aminoethanol  (cytosol)
   Genes: kcr:Kcr_0268

Butirosin and neomycin biosynthesis
1. FMNH2:NAD+ oxidoreductase (rxn03974_c), EC 1.5.1.-, 1.5.1.29, 1.5.1.39
   NAD + FMNH2 ⇌ NADH + FMN + H+  (cytosol)
   Genes: fpa:FPR_06350 or bcel:BcellWH2_01611 or mpi:Mpet_2012 or psil:PMA3_18105
2. FMN reductase (rxn13939_c), EC 1.5.1.-, 1.5.1.29, 1.5.1.38
   NADPH + FMN + H+ ⇌ NADP + FMNH2  (cytosol)
   Genes: fpa:FPR_06350 or nei:BG910_08645 or bcel:BcellWH2_01611 or mpi:Mpet_2012

enterobacterial common antigen biosynthesis
1. Udp-N-Acetyl-D-Glucosamine:Undecaprenyl-Phosphate N-Acetyl-D-Glucosamine Phosphotransferase (rxn08040_c), EC 2.7.8.33
   UDP-N-acetylglucosamine + Undecaprenylphosphate ⇌ Undecaprenyl diphospho N-acetyl-glucosamine + UMP  (cytosol)
   Genes: gur:Gura_3046 or parc:CI960_03185 or myz:BK054_15550 or bun:Bun01g_12450

pyruvate fermentation to acetate and lactate I
1. Pyruvate Dehydrogenase (rxn30418_c), EC 1.2.1.-, 1.2.1.M10, 1.2.4.1
   NAD + CoA + Pyruvate ⇌ NADH + CO2 + Acetyl-CoA  (cytosol)
   Genes: bhl:Bache_0734 or tlt:OCC_03352

superpathway of cytosolic glycolysis (plants), pyruvate dehydrogenase and TCA cycle
1. 2-Oxoglutarate dehydrogenase complex (rxn17745_c), EC 1.2.1.M9, 1.2.4.2, 1.8.1.4
   NAD + CoA + 2-Oxoglutarate ⇌ NADH + CO2 + Succinyl-CoA  (cytosol)
   Genes: bhl:Bache_0734

Glycosphingolipid biosynthesis - ganglio series
1. N-Acetyl-D-galactosaminyl-(N-acetylneuraminyl)-D-galactosyl-D- glucosylceramide N-acetylhexosaminohydrolase (rxn15478_c), EC 3.2.1.52
   GM2 + H2O ⇌ N-Acetyl-beta-D-galactosamine + GM3  (cytosol)
   Genes: fbe:FF125_09250 or gdj:Gdia_1396 or bun:Bun01g_36790

Kdo transfer to lipid IVA III (Chlamydia)
1. Cmp-3-Deoxy-D-Manno-Oct-2-Ulosonate:(Kdo)2-Lipid Iva 3-Deoxy-D-Manno-Oct-2-Ulosonate Transferase [(2->8) Glycosidic Bond-Forming] (rxn16607_c), EC 2.4.99.14
   CMP-KDO + kdo2-lipid iva ⇌ Kdo3-lipid IVA + CMP + H+  (cytosol)
   Genes: bhl:Bache_1035 or hor:Hore_18890

Caprolactam degradation
1. N-cyclohexylformamide hydro-lyase (rxn04023_c), EC 4.2.1.103
   N-Cyclohexylformamide + H+ ⇌ Cyclohexyl isocyanide + H2O  (cytosol)
   Genes: shal:SHALO_0875

Styrene degradation
1. Acrylamidase (rxn38278_c), EC 3.5.1.4
   Acrylamide + H2O → Acrylate + NH3  (cytosol)
   Genes: lagg:B0E33_10030

Aminobenzoate degradation
1. Acylamide aminohydrolase (rxn03869_c), EC 3.5.1.4
   Benzamide + H2O → Benzoate + NH3  (cytosol)
   Genes: lagg:B0E33_10030

superpathway of seleno-compound metabolism
1. O3-Acetyl-L-serine acetate-lyase (adding hydrogen sulfide) (rxn35480_c), EC 2.5.1.47
   O-Acetyl-L-serine + Selenide ⇌ Selenocysteine + Acetate  (cytosol)
   Genes: deu:DBW_0252 or bun:Bun01g_17830 or pfla:Pflav_073950 or bun:Bun01g_06590

Biosynthesis of type II polyketide products
1. R09354 (rxn16195_c)
   Plicamycin → 4'-keto-mithramycin + 2 H+  (cytosol)
   Genes: ag:CAK50787

N-Glycan biosynthesis
1. GDPmannose:dolichyl-phosphate O-beta-D-mannosyltransferase (rxn05918_c), EC 2.4.1.83
   Dolichyl phosphate + H+ + GDP-mannose ⇌ Dolichyl phosphate D-mannose + GDP  (cytosol)
   Genes: kcr:Kcr_0200 or bbd:Belba_2128 or bun:Bun01g_21330 or ddh:Desde_2857

cyanate degradation
1. Carbonic acid hydro-lyase (rxn37640_c), EC 4.2.1.1
   H+ + H2CO3 ⇌ H2O + CO2  (cytosol)
   Genes: alg:AQULUS_11450

Metabolism of xenobiotics by cytochrome P450
1. Trichloroethanol:NAD+ oxidoreductase (rxn32682_c), EC 1.1.1.1
   Chloral hydrate + NADH + H+ ⇌ Trichloroethanol + H2O + NAD  (cytosol)
   Genes: bfr:BF1290
2. 1,2-Dihydronaphthalene-1,2-diol dehydrogenase (rxn32876_c), EC 1.3.1.20
   1,2-Dihydronaphthalene-1,2-diol + NADP → 1,2-Naphthalenediol + NADPH + H+  (cytosol)
   Genes: pkb:B4V02_20495

Naphthalene degradation
1. Alcohol:Nad+ Oxidoreductase (rxn31891_c), EC 1.1.1.1
   (2-Naphthyl)methanol + NAD ⇌ 2-Naphthaldehyde + NADH + H+  (cytosol)
   Genes: bfr:BF1290
2. 1-Hydroxymethylnaphthalene:Nad+ Oxidoreductase (rxn04726_c), EC 1.1.1.1
   1-Naphthalenemethanol + NAD ⇌ 1-Naphthaldehyde + NADH + H+  (cytosol)
   Genes: bfr:BF1290

superpathway of (Kdo)2-lipid A biosynthesis
1. D-Arabinose-5-Phosphate Aldose-Ketose-Isomerase (rxn32044_c), EC 5.3.1.13
   D-Ribulose5-phosphate ⇌ D-Arabinose5-phosphate  (cytosol)
   Genes: bhl:Bache_0615

nitrate reduction I (denitrification)
1. Trans-Rxn0-239.Cp (rxn09004_c)
   Nitrite [extracellular] + Nitrate [extracellular] ⇌ Nitrate [cytosol] + Nitrite [cytosol]

archaetidylserine and archaetidylethanolamine biosynthesis
1. rxn45744_c
   16 Oxidized-ferredoxins + (2S)-2,3-bis{[(3R,7R,11R)-3,7,11,15-tetramethylhexadecyl]oxy}propyl phosphate ⇌ 2,3-Bis-O-(geranylgeranyl)glycerol 1-phosphate + 16 Reduced-ferredoxins + 16 H+  (cytosol)
2. rxn46348_c, EC 1.3.1.101
   8 NAD(P)+ + (2S)-2,3-bis{[(3R,7R,11R)-3,7,11,15-tetramethylhexadecyl]oxy}propyl phosphate ⇌ 8 H+ + 2,3-Bis-O-(geranylgeranyl)glycerol 1-phosphate + 8 NADH-P-OR-NOP  (cytosol)

rubber biosynthesis
1. Farnesyl Diphosphate:Isopentenyl Diphosphate Farnesyl Cistransferase (rxn03843_c), EC 2.5.1.-
   Isopentenyldiphosphate + Farnesyldiphosphate → trans,trans,cis-Geranylgeranyl diphosphate + PPi + H+  (cytosol)

oleoresin monoterpene volatiles biosynthesis
1. (-)-Beta-Phellandrene Synthase (rxn24055_c), EC 4.2.3.52
   Geranyldiphosphate → (-)-beta-Phellandrene + PPi + H+  (cytosol)

4-aminophenol degradation
1. benzene-1,4-diol synthase (rxn42899_c), EC 3.5.4.-
   H2O + H+ + p-Aminophenol ⇌ Quinol + NH3  (cytosol)

capsaicin biosynthesis
1. RXN-8926 (rxn25238_c)
   3 H2O + H+ + Isobutyryl-CoA + 2 Malonyl-acyl-carrierprotein- ⇌ (E)-8-methyl-6-nonenoate + 4 O2 + CoA + 2 ACP  (cytosol)
2. rxn41088_c
   9 NADPH + 8 H+ + Isobutyryl-CoA + 2 Malonyl-acyl-carrierprotein- ⇌ 5 H2O + 9 NADP + CoA + 2 ACP + (E)-8-methyl-6-nonenoate  (cytosol)

L-methionine biosynthesis IV (archaea)
1. rxn41427_c, EC 2.8.1.m
   3 H+ + H2S + L-Aspartate4-semialdehyde + 2 Reduced-ferredoxins ⇌ H2O + Homocysteine + 2 Oxidized-ferredoxins  (cytosol)

Bisphenol degradation
1. aryl-ester hydrolase (rxn04702_c), EC 3.1.1.-, 3.1.1.2
   H2O + 4-Hydroxyphenylacetate ⇌ Acetate + Quinol  (cytosol)

iron reduction and absorption
1. RXN-9458.ce (rxn25583_c)
   2 Fe2+ [extracellular] ⇌ 2 Fe2+ [cytosol]

superpathway of fatty acid biosynthesis initiation (E. coli)
1. Malonyl-[Acyl-Carrier-Protein] Carboxy-Lyase (rxn08861_c), EC 2.3.1.-, 2.3.1.41, 4.1.1.-
   Malonyl-acyl-carrierprotein- ⇌ CO2 + Acetyl-ACP  (cytosol)

L-lysine biosynthesis I
1. L-Aspartate-4-Semialdehyde Hydro-Lyase (Adding Pyruvate And Cyclizing) (rxn01644_c), EC 4.2.1.52
   Pyruvate + L-Aspartate4-semialdehyde → Dihydrodipicolinate + 2 H2O + H+  (cytosol)

poly(ribitol phosphate) wall teichoic acid biosynthesis I (B. subtilis)
1. Udp-N-Acetyl-D-Mannosamine:N-Acetyl-Beta-D-Glucosaminyldiphosphoundecaprenol Beta-1,4-N-Acetylmannosaminyltransferase (rxn03852_c), EC 2.4.1.187
   Undecaprenyl diphospho N-acetyl-glucosamine + UDP-N-acetyl-D-mannosamine ⇌ N-Acetyl-beta-D-mannosaminyl-1,4-N-acetyl-D- glucosaminyldiphosphoundecaprenol + UDP  (cytosol)

nitrogen fixation I (ferredoxin)
1. NITROGENASE-RXN (rxn20289_c), EC 1.18.6.1
   16 H2O + 16 ATP + N2 + 8 Reduced-ferredoxins ⇌ 16 ADP + 16 Phosphate + 2 NH3 + 6 H+ + H2 + 8 Oxidized-ferredoxins  (cytosol)